One subsystem of EMBL GEMs Methylomicrobium buryatense 5G, a genome-scale metabolic model of Methylomicrobium buryatense 5G: 4 reactions and 1 gene.
The model file names no subsystems; reactions are grouped by the subsystem or pathway that their identifiers have in BiGG, VMH, KEGG or MetaCyc, so a group may be only a fragment of its pathway.

- ATP + CoA + Hexadecanoate (n-C16:0) → AMP + Palmitoyl-CoA (n-C16:0CoA) + Diphosphate in the cytosol. Fatty acid  CoA ligase  hexadecanoate (EC 6.2.1.3), encoded by WP_017841658.1.
- ATP + CoA + Hexadecenoate (n-C16:1) → AMP + Hexadecenoyl-CoA (n-C16:1CoA) + Diphosphate in the cytosol. Fatty acid  CoA ligase  hexadecenoate, encoded by WP_017841658.1.
- ATP + CoA + Octadecanoate (n-C18:0) → AMP + Diphosphate + Stearoyl-CoA (n-C18:0CoA) in the cytosol. Fatty acid  CoA ligase  octadecanoate (EC 6.2.1.3), no gene assigned.
- ATP + CoA + Octadecenoate (n-C18:1) → AMP + Octadecenoyl-CoA (n-C18:1CoA) + Diphosphate in the cytosol. Fatty acid  CoA ligase  octadecenoate, encoded by WP_017841658.1.

Subsystem: Fatty acid activation